Ribosome biogenesis in eukaryotes - Rhododendron vialii (part 1 of 2)
KEGG pathway rvl03008
Organism: Rhododendron vialii (Eukaryotes > Plants > Eudicots > Heath family)
The steps and any description are KEGG's general ones. This genome's genes are matched to them by orthology.
Class: Genetic Information Processing > Translation

Genes:
  131308145: putative casein kinase II subunit beta-4 isoform X1 [K03115]
  131332107: casein kinase II subunit beta-3-like isoform X1 [K03115]
  131333146: putative casein kinase II subunit beta-4 [K03115]
  131304723: casein kinase II subunit alpha-2-like [K03097; EC 2.7.11.1]
  131331319: casein kinase II subunit alpha-2 [K03097; EC 2.7.11.1]
  131336252: casein kinase II subunit alpha-like [K03097; EC 2.7.11.1]
  131318082: uncharacterized protein LOC131318082 [K14544]
  131298980: uncharacterized protein LOC131298980 [K14545]
  131317645: uncharacterized protein LOC131317645 [K14546]
  131335448: uncharacterized protein LOC131335448 isoform X1 [K14546]
  131308550: WD repeat-containing protein PCN-like [K14548]
  131315155: protein SLOW WALKER 1 [K14549]
  131320728: uncharacterized protein At3g06530 isoform X1 [K14550]
  131312935: uncharacterized protein LOC131312935 isoform X1 [K14552]
  131314646: uncharacterized protein LOC131314646 isoform X1 [K14552]
  131333111: U3 small nucleolar RNA-associated protein 18 homolog [K14553]
  131333430: U3 small nucleolar RNA-associated protein 21 homolog [K14554]
  131319962: protein TORMOZ EMBRYO DEFECTIVE [K14555]
  131320971: uncharacterized protein LOC131320971 [K14556]
  131310779: uncharacterized protein LOC131310779 [K14557]
  131335449: periodic tryptophan protein 2 [K14558]
  131311983: M phase phosphoprotein 10 [K14559]
  131298078: uncharacterized protein LOC131298078 [K14560]
  131334733: uncharacterized protein LOC131334733 isoform X1 [K14561]
  131319641: rRNA 2'-O-methyltransferase fibrillarin 2-like [K14563; EC 2.1.1.-]
  131335142: nucleolar protein 56-like [K14564]
  131327420: probable nucleolar protein 5-2 [K14565]
  131320233: uncharacterized protein LOC131320233 isoform X1 [K12845]
  131325897: uncharacterized protein LOC131325897 [K12845]
  131308597: H/ACA ribonucleoprotein complex subunit 4 [K11131; EC 5.4.99.-]
  131320483: H/ACA ribonucleoprotein complex subunit 2-like protein [K11129]
  131324422: putative H/ACA ribonucleoprotein complex subunit 1-like protein 1 [K11128]
  131313077: H/ACA ribonucleoprotein complex subunit 3-like protein [K11130]
  131321136: H/ACA ribonucleoprotein complex subunit 3-like protein [K11130]
  131310574: uncharacterized protein LOC131310574 isoform X1 [K14566]
  131334763: uncharacterized protein LOC131334763 [K14566]
  131317453: uncharacterized protein C57A7.06 [K14567]
  131299712: ribosomal RNA small subunit methyltransferase NEP1-like [K14568; EC 2.1.1.260]
  131300084: uncharacterized protein LOC131300084 [K14568; EC 2.1.1.260]
  131300085: uncharacterized protein LOC131300085 [K14568; EC 2.1.1.260]
  131322784: uncharacterized protein LOC131322784 [K14568; EC 2.1.1.260]
  131299139: uncharacterized protein LOC131299139 [K14569]
  131298152: RNA cytidine acetyltransferase 1 [K14521; EC 2.3.1.-]
  131298350: RNA cytidine acetyltransferase 2-like isoform X1 [K14521; EC 2.3.1.-]
  131298351: RNA cytidine acetyltransferase 2-like [K14521; EC 2.3.1.-]
  131298081: probable RNA 3'-terminal phosphate cyclase-like protein [K11108]
  131313622: ribonucleases P/MRP protein subunit POP1 [K01164; EC 3.1.26.5]
  131324781: ribonuclease MRP protein subunit POP4 [K03538; EC 3.1.26.5]
  131319910: probable ribonuclease P/MRP protein subunit POP5 [K03537; EC 3.1.26.5]
  131321274: protein GAMETOPHYTE DEFECTIVE 1 [K03539; EC 3.1.26.5]
  131303834: small RNA degrading nuclease 1-like [K14570; EC 3.1.-.-]
  131306591: small RNA degrading nuclease 5 [K14570; EC 3.1.-.-]
  131306412: oligoribonuclease-like [K13288; EC 3.1.-.-]
  131313722: oligoribonuclease-like isoform X1 [K13288; EC 3.1.-.-]
  131330242: 5'-3' exoribonuclease 3 [K12619; EC 3.1.13.-]
  131334452: 5'-3' exoribonuclease 3-like isoform X1 [K12619; EC 3.1.13.-]
  131311491: nucleolar GTP-binding protein 1-like [K06943]
  131333260: nucleolar GTP-binding protein 1 isoform X1 [K06943]
  131323338: nuclear/nucleolar GTPase 2 isoform X1 [K14537]
  131320383: guanine nucleotide-binding protein-like NSN1 [K14538]
  131334669: cell division control protein 48 homolog C-like isoform X1 [K14571]
  131332021: midasin-like isoform X1 [K14572]
  131335780: midasin-like [K14572]
  131307963: uncharacterized protein LOC131307963 isoform X1 [K14573]
  131315622: RNA-binding NOB1-like protein [K11883]
  131309781: GTP-binding nuclear protein Ran1A-like [K07936]
  131316012: GTP-binding nuclear protein Ran1A-like [K07936]
  131320204: GTP-binding nuclear protein Ran-3 [K07936]
  131319942: protein EXPORTIN 1A [K14290]
  131327038: uncharacterized protein LOC131327038 [K07562]
  131299055: eukaryotic translation initiation factor 6-2 [K03264]
  131321019: uncharacterized protein LOC131321019 [K14574]
  131335787: uncharacterized protein LOC131335787 [K14536; EC 3.6.5.-]
  131312451: GTPase LSG1-2-like [K14539; EC 3.6.1.-]
  131317037: adenylate kinase isoenzyme 6 homolog [K18532; EC 2.7.4.3]
  131336078: adenylate kinase isoenzyme 6 homolog [K18532; EC 2.7.4.3]
  131311130: uncharacterized protein LOC131311130 isoform X1 [K07178; EC 2.7.11.1]
  131331358: uncharacterized protein LOC131331358 [K07178; EC 2.7.11.1]
  131301788: uncharacterized protein LOC131301788 isoform X1 [K07179; EC 2.7.11.1]
  131302185: 18S ribosomal RNA [K01979]
  131309099: 18S ribosomal RNA [K01979]
  131309100: 18S ribosomal RNA [K01979]
  131309101: 18S ribosomal RNA [K01979]
  131309102: 18S ribosomal RNA [K01979]
  131309103: 18S ribosomal RNA [K01979]
  131309104: 18S ribosomal RNA [K01979]
  131309105: 18S ribosomal RNA [K01979]
  131309107: 18S ribosomal RNA [K01979]
  131309109: 18S ribosomal RNA [K01979]
  131309110: 18S ribosomal RNA [K01979]
  131309111: 18S ribosomal RNA [K01979]
  131309112: 18S ribosomal RNA [K01979]
  131309113: 18S ribosomal RNA [K01979]
  131309114: 18S ribosomal RNA [K01979]
  131309115: 18S ribosomal RNA [K01979]
  131309116: 18S ribosomal RNA [K01979]
  131309117: 18S ribosomal RNA [K01979]
  131309120: 18S ribosomal RNA [K01979]
  131309121: 18S ribosomal RNA [K01979]
  131309122: 18S ribosomal RNA [K01979]
  131309123: 18S ribosomal RNA [K01979]
  131309124: 18S ribosomal RNA [K01979]
  131309125: 18S ribosomal RNA [K01979]
  131309126: 18S ribosomal RNA [K01979]
  131309127: 18S ribosomal RNA [K01979]
  131309128: 18S ribosomal RNA [K01979]
  131309129: 18S ribosomal RNA [K01979]
  131309132: 18S ribosomal RNA [K01979]
  131309133: 18S ribosomal RNA [K01979]
  131309134: 18S ribosomal RNA [K01979]
  131309135: 18S ribosomal RNA [K01979]
  131309136: 18S ribosomal RNA [K01979]
  131309137: 18S ribosomal RNA [K01979]
  131309138: 18S ribosomal RNA [K01979]
  131309139: 18S ribosomal RNA [K01979]
  131309140: 18S ribosomal RNA [K01979]
  131309142: 18S ribosomal RNA [K01979]
  131309144: 18S ribosomal RNA [K01979]
  131309145: 18S ribosomal RNA [K01979]
  131309146: 18S ribosomal RNA [K01979]
  131309147: 18S ribosomal RNA [K01979]
  131309148: 18S ribosomal RNA [K01979]
  131309149: 18S ribosomal RNA [K01979]
  131309150: 18S ribosomal RNA [K01979]
  131309151: 18S ribosomal RNA [K01979]
  131309153: 18S ribosomal RNA [K01979]
  131309154: 18S ribosomal RNA [K01979]
  131309156: 18S ribosomal RNA [K01979]
  131309157: 18S ribosomal RNA [K01979]
  131309158: 18S ribosomal RNA [K01979]
  131309159: 18S ribosomal RNA [K01979]
  131309160: 18S ribosomal RNA [K01979]
  131309161: 18S ribosomal RNA [K01979]
  131309162: 18S ribosomal RNA [K01979]
  131309164: 18S ribosomal RNA [K01979]
  131309165: 18S ribosomal RNA [K01979]
  131309166: 18S ribosomal RNA [K01979]
  131309168: 18S ribosomal RNA [K01979]
  131309169: 18S ribosomal RNA [K01979]
  131309170: 18S ribosomal RNA [K01979]
  131309171: 18S ribosomal RNA [K01979]
  131309172: 18S ribosomal RNA [K01979]
  131309173: 18S ribosomal RNA [K01979]
  131309175: 18S ribosomal RNA [K01979]
  131309176: 18S ribosomal RNA [K01979]
  131309177: 18S ribosomal RNA [K01979]
  131309178: 18S ribosomal RNA [K01979]
  131309180: 18S ribosomal RNA [K01979]
  131309181: 18S ribosomal RNA [K01979]
  131309182: 18S ribosomal RNA [K01979]
  131309183: 18S ribosomal RNA [K01979]
  131302135: 5.8S ribosomal RNA [K01986]
  131308933: 5.8S ribosomal RNA [K01986]
  131308934: 5.8S ribosomal RNA [K01986]
  131308935: 5.8S ribosomal RNA [K01986]
  131308936: 5.8S ribosomal RNA [K01986]
  131308937: 5.8S ribosomal RNA [K01986]
  131308938: 5.8S ribosomal RNA [K01986]
  131308939: 5.8S ribosomal RNA [K01986]
  131308940: 5.8S ribosomal RNA [K01986]
  131308941: 5.8S ribosomal RNA [K01986]
  131308943: 5.8S ribosomal RNA [K01986]
  131308944: 5.8S ribosomal RNA [K01986]
  131308945: 5.8S ribosomal RNA [K01986]
  131308946: 5.8S ribosomal RNA [K01986]
  131308947: 5.8S ribosomal RNA [K01986]
  131308948: 5.8S ribosomal RNA [K01986]
  131308949: 5.8S ribosomal RNA [K01986]
  131308950: 5.8S ribosomal RNA [K01986]
  131308951: 5.8S ribosomal RNA [K01986]
  131308952: 5.8S ribosomal RNA [K01986]
  131308954: 5.8S ribosomal RNA [K01986]
  131308955: 5.8S ribosomal RNA [K01986]
  131308956: 5.8S ribosomal RNA [K01986]
  131308957: 5.8S ribosomal RNA [K01986]
  131308958: 5.8S ribosomal RNA [K01986]
  131308959: 5.8S ribosomal RNA [K01986]
  131308960: 5.8S ribosomal RNA [K01986]
  131308961: 5.8S ribosomal RNA [K01986]
  131308962: 5.8S ribosomal RNA [K01986]
  131308963: 5.8S ribosomal RNA [K01986]
  131308965: 5.8S ribosomal RNA [K01986]
  131308966: 5.8S ribosomal RNA [K01986]
  131308967: 5.8S ribosomal RNA [K01986]
  131308968: 5.8S ribosomal RNA [K01986]
  131308969: 5.8S ribosomal RNA [K01986]
  131308971: 5.8S ribosomal RNA [K01986]
  131308972: 5.8S ribosomal RNA [K01986]
  131308973: 5.8S ribosomal RNA [K01986]
  131308974: 5.8S ribosomal RNA [K01986]
  131308975: 5.8S ribosomal RNA [K01986]
  131308977: 5.8S ribosomal RNA [K01986]
  131308978: 5.8S ribosomal RNA [K01986]
  131308979: 5.8S ribosomal RNA [K01986]
  131308980: 5.8S ribosomal RNA [K01986]
  131308985: 5.8S ribosomal RNA [K01986]
  131308997: 5.8S ribosomal RNA [K01986]
  131309010: 5.8S ribosomal RNA [K01986]
  131309022: 5.8S ribosomal RNA [K01986]
  131309034: 5.8S ribosomal RNA [K01986]
  131309046: 5.8S ribosomal RNA [K01986]
  131309058: 5.8S ribosomal RNA [K01986]
  131309070: 5.8S ribosomal RNA [K01986]
  131309082: 5.8S ribosomal RNA [K01986]
  131309094: 5.8S ribosomal RNA [K01986]
  131309106: 5.8S ribosomal RNA [K01986]
  131309118: 5.8S ribosomal RNA [K01986]
  131309131: 5.8S ribosomal RNA [K01986]
  131309143: 5.8S ribosomal RNA [K01986]
  131309155: 5.8S ribosomal RNA [K01986]
  131309167: 5.8S ribosomal RNA [K01986]
  131309179: 5.8S ribosomal RNA [K01986]
  131309188: 5.8S ribosomal RNA [K01986]
  131309189: 5.8S ribosomal RNA [K01986]
  131309190: 5.8S ribosomal RNA [K01986]
  131309191: 5.8S ribosomal RNA [K01986]
  131309198: 5.8S ribosomal RNA [K01986]
  131309210: 5.8S ribosomal RNA [K01986]
  131309222: 5.8S ribosomal RNA [K01986]
  131309234: 5.8S ribosomal RNA [K01986]
  131309246: 5.8S ribosomal RNA [K01986]
  131309258: 5.8S ribosomal RNA [K01986]
  131309270: 5.8S ribosomal RNA [K01986]
  131309282: 5.8S ribosomal RNA [K01986]
  131309289: 5.8S ribosomal RNA [K01986]
  131309290: 5.8S ribosomal RNA [K01986]
  131309291: 5.8S ribosomal RNA [K01986]
  131309292: 5.8S ribosomal RNA [K01986]
  131309293: 5.8S ribosomal RNA [K01986]
  131309294: 5.8S ribosomal RNA [K01986]
  131309296: 5.8S ribosomal RNA [K01986]
  131309297: 5.8S ribosomal RNA [K01986]
  131309298: 5.8S ribosomal RNA [K01986]
  131309299: 5.8S ribosomal RNA [K01986]
  131309300: 5.8S ribosomal RNA [K01986]
  131309302: 5.8S ribosomal RNA [K01986]
  131309192: 28S ribosomal RNA [K01982]
  131309193: 28S ribosomal RNA [K01982]
  131309194: 28S ribosomal RNA [K01982]
  131309195: 28S ribosomal RNA [K01982]
  131309197: 28S ribosomal RNA [K01982]
  131309199: 28S ribosomal RNA [K01982]
  131309200: 28S ribosomal RNA [K01982]
  131309201: 28S ribosomal RNA [K01982]
  131309202: 28S ribosomal RNA [K01982]
  131309203: 28S ribosomal RNA [K01982]
  131309204: 28S ribosomal RNA [K01982]
  131309205: 28S ribosomal RNA [K01982]
  131309206: 28S ribosomal RNA [K01982]
  131309208: 28S ribosomal RNA [K01982]
  131309209: 28S ribosomal RNA [K01982]
  131309211: 28S ribosomal RNA [K01982]
  131309212: 28S ribosomal RNA [K01982]
  131309213: 28S ribosomal RNA [K01982]
  131309214: 28S ribosomal RNA [K01982]
  131309215: 28S ribosomal RNA [K01982]
  131309216: 28S ribosomal RNA [K01982]
  131309217: 28S ribosomal RNA [K01982]
  131309219: 28S ribosomal RNA [K01982]
  131309220: 28S ribosomal RNA [K01982]
  131309221: 28S ribosomal RNA [K01982]
  131309223: 28S ribosomal RNA [K01982]
  131309224: 28S ribosomal RNA [K01982]
  131309225: 28S ribosomal RNA [K01982]
  131309226: 28S ribosomal RNA [K01982]
  131309227: 28S ribosomal RNA [K01982]
  131309228: 28S ribosomal RNA [K01982]
  131309230: 28S ribosomal RNA [K01982]
  131309231: 28S ribosomal RNA [K01982]
  131309232: 28S ribosomal RNA [K01982]
  131309233: 28S ribosomal RNA [K01982]
  131309235: 28S ribosomal RNA [K01982]
  131309236: 28S ribosomal RNA [K01982]
  131309237: 28S ribosomal RNA [K01982]
  131309238: 28S ribosomal RNA [K01982]
  131309239: 28S ribosomal RNA [K01982]
  131309241: 28S ribosomal RNA [K01982]
  131309242: 28S ribosomal RNA [K01982]
  131309243: 28S ribosomal RNA [K01982]
  131309244: 28S ribosomal RNA [K01982]
  131309245: 28S ribosomal RNA [K01982]
  131309247: 28S ribosomal RNA [K01982]
  131309248: 28S ribosomal RNA [K01982]
  131309249: 28S ribosomal RNA [K01982]
  131309250: 28S ribosomal RNA [K01982]
  131309252: 28S ribosomal RNA [K01982]
  131309253: 28S ribosomal RNA [K01982]
  131309254: 28S ribosomal RNA [K01982]
  131309255: 28S ribosomal RNA [K01982]
  131309256: 28S ribosomal RNA [K01982]
  131309257: 28S ribosomal RNA [K01982]
  131309259: 28S ribosomal RNA [K01982]
  131309260: 28S ribosomal RNA [K01982]
  131309261: 28S ribosomal RNA [K01982]
  131309263: 28S ribosomal RNA [K01982]
  131309264: 28S ribosomal RNA [K01982]
  131309265: 28S ribosomal RNA [K01982]
  131309266: 28S ribosomal RNA [K01982]
  131309267: 28S ribosomal RNA [K01982]
  131309268: 28S ribosomal RNA [K01982]
  131309269: 28S ribosomal RNA [K01982]
  131309271: 28S ribosomal RNA [K01982]
  131309272: 28S ribosomal RNA [K01982]
  131309274: 28S ribosomal RNA [K01982]
  131309275: 28S ribosomal RNA [K01982]
  131309276: 28S ribosomal RNA [K01982]
  131309277: 28S ribosomal RNA [K01982]
  131309278: 28S ribosomal RNA [K01982]
  131309279: 28S ribosomal RNA [K01982]
  131309280: 28S ribosomal RNA [K01982]
  131309281: 28S ribosomal RNA [K01982]
  131309283: 28S ribosomal RNA [K01982]
  131309285: 28S ribosomal RNA [K01982]
  131309286: 28S ribosomal RNA [K01982]
  131309287: 28S ribosomal RNA [K01982]
  131309288: 28S ribosomal RNA [K01982]
  131304892: 5S ribosomal RNA [K01981]
  131304893: 5S ribosomal RNA [K01981]
  131304894: 5S ribosomal RNA [K01981]
  131304895: 5S ribosomal RNA [K01981]
  131304896: 5S ribosomal RNA [K01981]
  131304897: 5S ribosomal RNA [K01981]
  131304898: 5S ribosomal RNA [K01981]
  131304899: 5S ribosomal RNA [K01981]
  131304900: 5S ribosomal RNA [K01981]
  131304901: 5S ribosomal RNA [K01981]
  131304902: 5S ribosomal RNA [K01981]
  131304903: 5S ribosomal RNA [K01981]
  131304904: 5S ribosomal RNA [K01981]
  131304906: 5S ribosomal RNA [K01981]
  131304907: 5S ribosomal RNA [K01981]
  131304908: 5S ribosomal RNA [K01981]
  131304909: 5S ribosomal RNA [K01981]
  131304910: 5S ribosomal RNA [K01981]
  131304911: 5S ribosomal RNA [K01981]
  131304912: 5S ribosomal RNA [K01981]
  131304913: 5S ribosomal RNA [K01981]
  131304914: 5S ribosomal RNA [K01981]
  131304915: 5S ribosomal RNA [K01981]
  131304916: 5S ribosomal RNA [K01981]
  131304917: 5S ribosomal RNA [K01981]
  131304918: 5S ribosomal RNA [K01981]
  131304919: 5S ribosomal RNA [K01981]
  131304920: 5S ribosomal RNA [K01981]
  131304922: 5S ribosomal RNA [K01981]
  131304923: 5S ribosomal RNA [K01981]
  131304924: 5S ribosomal RNA [K01981]
  131304925: 5S ribosomal RNA [K01981]
  131304926: 5S ribosomal RNA [K01981]
  131304928: 5S ribosomal RNA [K01981]
  131304929: 5S ribosomal RNA [K01981]
  131304930: 5S ribosomal RNA [K01981]
  131304931: 5S ribosomal RNA [K01981]
  131304932: 5S ribosomal RNA [K01981]
  131304933: 5S ribosomal RNA [K01981]
  131304934: 5S ribosomal RNA [K01981]
  131304935: 5S ribosomal RNA [K01981]
  131304936: 5S ribosomal RNA [K01981]
  131304937: 5S ribosomal RNA [K01981]
  131304939: 5S ribosomal RNA [K01981]
  131304940: 5S ribosomal RNA [K01981]
  131304941: 5S ribosomal RNA [K01981]
  131304942: 5S ribosomal RNA [K01981]
  131304943: 5S ribosomal RNA [K01981]
  131304944: 5S ribosomal RNA [K01981]
  131304945: 5S ribosomal RNA [K01981]
  131304946: 5S ribosomal RNA [K01981]
  131304947: 5S ribosomal RNA [K01981]
  131304948: 5S ribosomal RNA [K01981]
  131304949: 5S ribosomal RNA [K01981]
  131304950: 5S ribosomal RNA [K01981]
  131304951: 5S ribosomal RNA [K01981]
  131304952: 5S ribosomal RNA [K01981]
  131304953: 5S ribosomal RNA [K01981]
  131304954: 5S ribosomal RNA [K01981]
  131304955: 5S ribosomal RNA [K01981]
  131304956: 5S ribosomal RNA [K01981]
  131304957: 5S ribosomal RNA [K01981]
  131304958: 5S ribosomal RNA [K01981]
  131304959: 5S ribosomal RNA [K01981]
  131304960: 5S ribosomal RNA [K01981]
  131304961: 5S ribosomal RNA [K01981]
  131304962: 5S ribosomal RNA [K01981]
  131304963: 5S ribosomal RNA [K01981]
  131304964: 5S ribosomal RNA [K01981]
  131304965: 5S ribosomal RNA [K01981]
  131304966: 5S ribosomal RNA [K01981]
  131304967: 5S ribosomal RNA [K01981]
  131304968: 5S ribosomal RNA [K01981]
  131304969: 5S ribosomal RNA [K01981]
  131304970: 5S ribosomal RNA [K01981]
  131304971: 5S ribosomal RNA [K01981]
  131304972: 5S ribosomal RNA [K01981]
  131304973: 5S ribosomal RNA [K01981]
  131304974: 5S ribosomal RNA [K01981]
  131304975: 5S ribosomal RNA [K01981]
  131304976: 5S ribosomal RNA [K01981]
  131304977: 5S ribosomal RNA [K01981]
  131304978: 5S ribosomal RNA [K01981]
  131304979: 5S ribosomal RNA [K01981]
  131304980: 5S ribosomal RNA [K01981]
  131304981: 5S ribosomal RNA [K01981]
  131304982: 5S ribosomal RNA [K01981]
  131304983: 5S ribosomal RNA [K01981]
  131304984: 5S ribosomal RNA [K01981]
  131304985: 5S ribosomal RNA [K01981]
  131304986: 5S ribosomal RNA [K01981]
  131304987: 5S ribosomal RNA [K01981]
  131304988: 5S ribosomal RNA [K01981]
  131304989: 5S ribosomal RNA [K01981]
  131304990: 5S ribosomal RNA [K01981]
  131304991: 5S ribosomal RNA [K01981]
  131304992: 5S ribosomal RNA [K01981]
  131304993: 5S ribosomal RNA [K01981]
  131304994: 5S ribosomal RNA [K01981]
  131304995: 5S ribosomal RNA [K01981]
  131304996: 5S ribosomal RNA [K01981]
  131304997: 5S ribosomal RNA [K01981]
  131304998: 5S ribosomal RNA [K01981]
  131304999: 5S ribosomal RNA [K01981]
  131305000: 5S ribosomal RNA [K01981]
  131305001: 5S ribosomal RNA [K01981]
  131305002: 5S ribosomal RNA [K01981]
  131305003: 5S ribosomal RNA [K01981]
  131305005: 5S ribosomal RNA [K01981]
  131305006: 5S ribosomal RNA [K01981]
  131305007: 5S ribosomal RNA [K01981]
  131305008: 5S ribosomal RNA [K01981]
  131305009: 5S ribosomal RNA [K01981]
  131305010: 5S ribosomal RNA [K01981]
  131305011: 5S ribosomal RNA [K01981]
  131305012: 5S ribosomal RNA [K01981]
  131305013: 5S ribosomal RNA [K01981]
  131305014: 5S ribosomal RNA [K01981]
  131305015: 5S ribosomal RNA [K01981]
  131305016: 5S ribosomal RNA [K01981]
  131305017: 5S ribosomal RNA [K01981]
  131305018: 5S ribosomal RNA [K01981]
  131305019: 5S ribosomal RNA [K01981]
  131305021: 5S ribosomal RNA [K01981]
  131305022: 5S ribosomal RNA [K01981]
  131305023: 5S ribosomal RNA [K01981]
  131305024: 5S ribosomal RNA [K01981]
  131305025: 5S ribosomal RNA [K01981]
  131305026: 5S ribosomal RNA [K01981]
  131305027: 5S ribosomal RNA [K01981]
  131305028: 5S ribosomal RNA [K01981]
  131305029: 5S ribosomal RNA [K01981]
  131305030: 5S ribosomal RNA [K01981]
  131305031: 5S ribosomal RNA [K01981]
  131305032: 5S ribosomal RNA [K01981]
  131305033: 5S ribosomal RNA [K01981]
  131305034: 5S ribosomal RNA [K01981]
  131305035: 5S ribosomal RNA [K01981]
  131305037: 5S ribosomal RNA [K01981]
  131305038: 5S ribosomal RNA [K01981]
  131305039: 5S ribosomal RNA [K01981]
  131305040: 5S ribosomal RNA [K01981]
  131305041: 5S ribosomal RNA [K01981]
  131305042: 5S ribosomal RNA [K01981]
  131305043: 5S ribosomal RNA [K01981]
  131305044: 5S ribosomal RNA [K01981]
  131305045: 5S ribosomal RNA [K01981]
  131305046: 5S ribosomal RNA [K01981]
  131305047: 5S ribosomal RNA [K01981]
  131305048: 5S ribosomal RNA [K01981]
  131305049: 5S ribosomal RNA [K01981]
  131305050: 5S ribosomal RNA [K01981]
  131305051: 5S ribosomal RNA [K01981]
  131305053: 5S ribosomal RNA [K01981]
  131305054: 5S ribosomal RNA [K01981]
  131305055: 5S ribosomal RNA [K01981]
  131305056: 5S ribosomal RNA [K01981]
  131305057: 5S ribosomal RNA [K01981]
  131305058: 5S ribosomal RNA [K01981]
  131305059: 5S ribosomal RNA [K01981]
  131305060: 5S ribosomal RNA [K01981]
  131305061: 5S ribosomal RNA [K01981]
  131305062: 5S ribosomal RNA [K01981]
  131305063: 5S ribosomal RNA [K01981]
  131305064: 5S ribosomal RNA [K01981]
  131305065: 5S ribosomal RNA [K01981]
  131305066: 5S ribosomal RNA [K01981]
  131305067: 5S ribosomal RNA [K01981]
  131305069: 5S ribosomal RNA [K01981]
  131305070: 5S ribosomal RNA [K01981]
  131305071: 5S ribosomal RNA [K01981]
  131305072: 5S ribosomal RNA [K01981]
  131305073: 5S ribosomal RNA [K01981]
  131305074: 5S ribosomal RNA [K01981]
  131305075: 5S ribosomal RNA [K01981]
  131305076: 5S ribosomal RNA [K01981]
  131305077: 5S ribosomal RNA [K01981]
  131305078: 5S ribosomal RNA [K01981]
  131305079: 5S ribosomal RNA [K01981]
  131305080: 5S ribosomal RNA [K01981]
  131305081: 5S ribosomal RNA [K01981]
  131305082: 5S ribosomal RNA [K01981]
  131305083: 5S ribosomal RNA [K01981]
  131305084: 5S ribosomal RNA [K01981]
  131305085: 5S ribosomal RNA [K01981]
  131305086: 5S ribosomal RNA [K01981]
  131305087: 5S ribosomal RNA [K01981]
  131305088: 5S ribosomal RNA [K01981]
  131305089: 5S ribosomal RNA [K01981]
  131305090: 5S ribosomal RNA [K01981]
  131305091: 5S ribosomal RNA [K01981]
  131305092: 5S ribosomal RNA [K01981]
  131305093: 5S ribosomal RNA [K01981]
  131305095: 5S ribosomal RNA [K01981]
  131305096: 5S ribosomal RNA [K01981]
  131305097: 5S ribosomal RNA [K01981]
  131305098: 5S ribosomal RNA [K01981]
  131305099: 5S ribosomal RNA [K01981]
  131305100: 5S ribosomal RNA [K01981]
  131305101: 5S ribosomal RNA [K01981]
  131305102: 5S ribosomal RNA [K01981]
  131305103: 5S ribosomal RNA [K01981]
  131305104: 5S ribosomal RNA [K01981]
  131305105: 5S ribosomal RNA [K01981]
  131305106: 5S ribosomal RNA [K01981]
  131305107: 5S ribosomal RNA [K01981]
  131305108: 5S ribosomal RNA [K01981]
  131305109: 5S ribosomal RNA [K01981]
  131305111: 5S ribosomal RNA [K01981]
  131305112: 5S ribosomal RNA [K01981]
  131305113: 5S ribosomal RNA [K01981]
  131305114: 5S ribosomal RNA [K01981]
  131305115: 5S ribosomal RNA [K01981]
  131305116: 5S ribosomal RNA [K01981]
  131305117: 5S ribosomal RNA [K01981]
  131305118: 5S ribosomal RNA [K01981]
  131305119: 5S ribosomal RNA [K01981]
  131305120: 5S ribosomal RNA [K01981]
  131305121: 5S ribosomal RNA [K01981]
  131305122: 5S ribosomal RNA [K01981]
  131305123: 5S ribosomal RNA [K01981]
  131305124: 5S ribosomal RNA [K01981]
  131305125: 5S ribosomal RNA [K01981]
  131305126: 5S ribosomal RNA [K01981]
  131305127: 5S ribosomal RNA [K01981]
  131305128: 5S ribosomal RNA [K01981]
  131305129: 5S ribosomal RNA [K01981]
  131305130: 5S ribosomal RNA [K01981]
  131305131: 5S ribosomal RNA [K01981]
  131305132: 5S ribosomal RNA [K01981]
  131305133: 5S ribosomal RNA [K01981]
  131305134: 5S ribosomal RNA [K01981]
  131305135: 5S ribosomal RNA [K01981]
  131305136: 5S ribosomal RNA [K01981]
  131305137: 5S ribosomal RNA [K01981]
  131305138: 5S ribosomal RNA [K01981]
  131305139: 5S ribosomal RNA [K01981]
  131305140: 5S ribosomal RNA [K01981]
  131305141: 5S ribosomal RNA [K01981]
  131305142: 5S ribosomal RNA [K01981]
  131305143: 5S ribosomal RNA [K01981]
  131305144: 5S ribosomal RNA [K01981]
  131305145: 5S ribosomal RNA [K01981]
  131305146: 5S ribosomal RNA [K01981]
  131305147: 5S ribosomal RNA [K01981]
  131305148: 5S ribosomal RNA [K01981]
  131305149: 5S ribosomal RNA [K01981]
  131305150: 5S ribosomal RNA [K01981]
  131305151: 5S ribosomal RNA [K01981]
  131305152: 5S ribosomal RNA [K01981]
  131305153: 5S ribosomal RNA [K01981]
  131305154: 5S ribosomal RNA [K01981]
  131305155: 5S ribosomal RNA [K01981]
  131305156: 5S ribosomal RNA [K01981]
  131305157: 5S ribosomal RNA [K01981]
  131305158: 5S ribosomal RNA [K01981]
  131305159: 5S ribosomal RNA [K01981]
  131305160: 5S ribosomal RNA [K01981]
  131305161: 5S ribosomal RNA [K01981]
  131305162: 5S ribosomal RNA [K01981]
  131305163: 5S ribosomal RNA [K01981]
  131305164: 5S ribosomal RNA [K01981]
  131305165: 5S ribosomal RNA [K01981]
  131305166: 5S ribosomal RNA [K01981]
  131305167: 5S ribosomal RNA [K01981]
  131305168: 5S ribosomal RNA [K01981]
  131305169: 5S ribosomal RNA [K01981]
  131305170: 5S ribosomal RNA [K01981]
  131305171: 5S ribosomal RNA [K01981]
  131305172: 5S ribosomal RNA [K01981]
  131305173: 5S ribosomal RNA [K01981]
  131305174: 5S ribosomal RNA [K01981]
  131305175: 5S ribosomal RNA [K01981]
  131305176: 5S ribosomal RNA [K01981]
  131305177: 5S ribosomal RNA [K01981]
  131305178: 5S ribosomal RNA [K01981]
  131305179: 5S ribosomal RNA [K01981]
  131305180: 5S ribosomal RNA [K01981]
  131305181: 5S ribosomal RNA [K01981]
  131305182: 5S ribosomal RNA [K01981]
  131305183: 5S ribosomal RNA [K01981]
  131305184: 5S ribosomal RNA [K01981]
  131305185: 5S ribosomal RNA [K01981]
  131305187: 5S ribosomal RNA [K01981]
  131305188: 5S ribosomal RNA [K01981]
  131305189: 5S ribosomal RNA [K01981]
  131305190: 5S ribosomal RNA [K01981]
  131305191: 5S ribosomal RNA [K01981]
  131305192: 5S ribosomal RNA [K01981]
  131305193: 5S ribosomal RNA [K01981]
  131305194: 5S ribosomal RNA [K01981]
  131305195: 5S ribosomal RNA [K01981]
  131305196: 5S ribosomal RNA [K01981]
  131305197: 5S ribosomal RNA [K01981]
  131305198: 5S ribosomal RNA [K01981]
  131305199: 5S ribosomal RNA [K01981]
  131305200: 5S ribosomal RNA [K01981]
  131305201: 5S ribosomal RNA [K01981]
  131305203: 5S ribosomal RNA [K01981]
  131305204: 5S ribosomal RNA [K01981]
  131305205: 5S ribosomal RNA [K01981]
  131305206: 5S ribosomal RNA [K01981]
  131305207: 5S ribosomal RNA [K01981]
  131305208: 5S ribosomal RNA [K01981]
  131305209: 5S ribosomal RNA [K01981]
  131305210: 5S ribosomal RNA [K01981]
  131305211: 5S ribosomal RNA [K01981]
  131305212: 5S ribosomal RNA [K01981]
  131305213: 5S ribosomal RNA [K01981]
  131305214: 5S ribosomal RNA [K01981]
  131305215: 5S ribosomal RNA [K01981]
  131305216: 5S ribosomal RNA [K01981]
  131305217: 5S ribosomal RNA [K01981]
  131305219: 5S ribosomal RNA [K01981]
  131305220: 5S ribosomal RNA [K01981]
  131305221: 5S ribosomal RNA [K01981]
  131305222: 5S ribosomal RNA [K01981]
  131305223: 5S ribosomal RNA [K01981]
  131305224: 5S ribosomal RNA [K01981]
  131305225: 5S ribosomal RNA [K01981]
  131305226: 5S ribosomal RNA [K01981]
  131305227: 5S ribosomal RNA [K01981]
  131305228: 5S ribosomal RNA [K01981]
  131305229: 5S ribosomal RNA [K01981]
  131305230: 5S ribosomal RNA [K01981]
  131305231: 5S ribosomal RNA [K01981]
  131305232: 5S ribosomal RNA [K01981]
  131305233: 5S ribosomal RNA [K01981]
  131305235: 5S ribosomal RNA [K01981]
  131305236: 5S ribosomal RNA [K01981]
  131305237: 5S ribosomal RNA [K01981]
  131305238: 5S ribosomal RNA [K01981]
  131305239: 5S ribosomal RNA [K01981]
  131305240: 5S ribosomal RNA [K01981]
  131305241: 5S ribosomal RNA [K01981]
  131305242: 5S ribosomal RNA [K01981]
  131305243: 5S ribosomal RNA [K01981]
  131305244: 5S ribosomal RNA [K01981]
  131305245: 5S ribosomal RNA [K01981]
  131305246: 5S ribosomal RNA [K01981]
  131305247: 5S ribosomal RNA [K01981]
  131305248: 5S ribosomal RNA [K01981]
  131305249: 5S ribosomal RNA [K01981]
  131305250: 5S ribosomal RNA [K01981]
  131305251: 5S ribosomal RNA [K01981]
  131305252: 5S ribosomal RNA [K01981]
  131305253: 5S ribosomal RNA [K01981]
  131305254: 5S ribosomal RNA [K01981]
  131305255: 5S ribosomal RNA [K01981]
  131305256: 5S ribosomal RNA [K01981]
  131305257: 5S ribosomal RNA [K01981]
  131305258: 5S ribosomal RNA [K01981]
  131305259: 5S ribosomal RNA [K01981]
  131305261: 5S ribosomal RNA [K01981]
  131305262: 5S ribosomal RNA [K01981]
  131305263: 5S ribosomal RNA [K01981]
  131305264: 5S ribosomal RNA [K01981]
  131305265: 5S ribosomal RNA [K01981]
  131305266: 5S ribosomal RNA [K01981]
  131305267: 5S ribosomal RNA [K01981]
  131305268: 5S ribosomal RNA [K01981]
  131305269: 5S ribosomal RNA [K01981]
  131305270: 5S ribosomal RNA [K01981]
  131305271: 5S ribosomal RNA [K01981]
  131305272: 5S ribosomal RNA [K01981]
  131305273: 5S ribosomal RNA [K01981]
  131305274: 5S ribosomal RNA [K01981]
  131305275: 5S ribosomal RNA [K01981]
  131305277: 5S ribosomal RNA [K01981]
  131305278: 5S ribosomal RNA [K01981]
  131305279: 5S ribosomal RNA [K01981]
  131305280: 5S ribosomal RNA [K01981]
  131305281: 5S ribosomal RNA [K01981]
  131305282: 5S ribosomal RNA [K01981]
  131305283: 5S ribosomal RNA [K01981]
  131305284: 5S ribosomal RNA [K01981]
  131305285: 5S ribosomal RNA [K01981]
  131305286: 5S ribosomal RNA [K01981]
  131305287: 5S ribosomal RNA [K01981]
  131305288: 5S ribosomal RNA [K01981]
  131305289: 5S ribosomal RNA [K01981]
  131305290: 5S ribosomal RNA [K01981]
  131305291: 5S ribosomal RNA [K01981]
  131305292: 5S ribosomal RNA [K01981]
  131305293: 5S ribosomal RNA [K01981]
  131305294: 5S ribosomal RNA [K01981]
  131305295: 5S ribosomal RNA [K01981]
  131305296: 5S ribosomal RNA [K01981]
  131305297: 5S ribosomal RNA [K01981]
  131305298: 5S ribosomal RNA [K01981]
  131305299: 5S ribosomal RNA [K01981]
  131305300: 5S ribosomal RNA [K01981]
  131305301: 5S ribosomal RNA [K01981]
  131305303: 5S ribosomal RNA [K01981]
  131305304: 5S ribosomal RNA [K01981]
  131305305: 5S ribosomal RNA [K01981]
  131305306: 5S ribosomal RNA [K01981]
  131305307: 5S ribosomal RNA [K01981]
  131305308: 5S ribosomal RNA [K01981]
  131305309: 5S ribosomal RNA [K01981]
  131305310: 5S ribosomal RNA [K01981]
  131305311: 5S ribosomal RNA [K01981]
  131305312: 5S ribosomal RNA [K01981]
  131305313: 5S ribosomal RNA [K01981]
  131305314: 5S ribosomal RNA [K01981]
  131305315: 5S ribosomal RNA [K01981]
  131305316: 5S ribosomal RNA [K01981]
  131305317: 5S ribosomal RNA [K01981]
  131305319: 5S ribosomal RNA [K01981]
  131305320: 5S ribosomal RNA [K01981]
  131305321: 5S ribosomal RNA [K01981]
  131305322: 5S ribosomal RNA [K01981]
  131305323: 5S ribosomal RNA [K01981]
  131305324: 5S ribosomal RNA [K01981]
  131305325: 5S ribosomal RNA [K01981]
  131305326: 5S ribosomal RNA [K01981]
  131305327: 5S ribosomal RNA [K01981]
  131305328: 5S ribosomal RNA [K01981]
  131305329: 5S ribosomal RNA [K01981]
  131305330: 5S ribosomal RNA [K01981]
  131305331: 5S ribosomal RNA [K01981]
  131305332: 5S ribosomal RNA [K01981]
  131305333: 5S ribosomal RNA [K01981]
  131305335: 5S ribosomal RNA [K01981]
  131305336: 5S ribosomal RNA [K01981]
  131305337: 5S ribosomal RNA [K01981]
  131305338: 5S ribosomal RNA [K01981]
  131305339: 5S ribosomal RNA [K01981]
  131305340: 5S ribosomal RNA [K01981]
  131305341: 5S ribosomal RNA [K01981]
  131305342: 5S ribosomal RNA [K01981]
